NAD(+) biosynthesis in Neolewinella aurantiaca

Class: Cofactor biosynthesis. Proteins placed by automatic annotation (unreviewed entries).

Sub-pathway: iminoaspartate from L-aspartate (oxidase route)
Step 1 of 1: L-aspartate oxidase (EC 1.4.3.16). Genes: nadB (FUA23_05670, A0A5C7FKQ9)
  L-aspartate + O2 = iminosuccinate + H2O2 [RHEA:25876]

Sub-pathway: nicotinate D-ribonucleotide from nicotinate
Step 1 of 1: nicotinate phosphoribosyltransferase (EC 6.3.4.21). Genes: FUA23_12555 (A0A5C7FF75)
  5-phospho-alpha-D-ribose 1-diphosphate + nicotinate + ATP + H2O = nicotinate beta-D-ribonucleotide + ADP + phosphate + diphosphate [RHEA:36163]

Sub-pathway: quinolinate from L-kynurenine
Step 2 of 3: kynureninase (EC 3.7.1.3). Genes: kynU (FUA23_10310, A0A5C7FGT3)
  L-kynurenine + H2O = anthranilate + L-alanine + H(+) [RHEA:16813]
  3-hydroxy-L-kynurenine + H2O = 3-hydroxyanthranilate + L-alanine + H(+) [RHEA:25143]

Sub-pathway: quinolinate from iminoaspartate
Step 1 of 1: quinolinate synthase (EC 2.5.1.72). Genes: nadA (FUA23_11570, A0A5C7FRX9)
  iminosuccinate + dihydroxyacetone phosphate = quinolinate + phosphate + 2 H2O + H(+) [RHEA:25888]

Sub-pathway: nicotinate D-ribonucleotide from quinolinate
Step 1 of 1: nicotinate-nucleotide diphosphorylase (carboxylating) (EC 2.4.2.19). Genes: nadC (FUA23_05500, A0A5C7FKS4)
  nicotinate beta-D-ribonucleotide + CO2 + diphosphate = quinolinate + 5-phospho-alpha-D-ribose 1-diphosphate + 2 H(+) [RHEA:12733]

Sub-pathway: deamido-NAD(+) from nicotinate D-ribonucleotide
Step 1 of 1: nicotinate-nucleotide adenylyltransferase (EC 2.7.7.18). Genes: nadD (FUA23_10510, A0A5C7FSG2)
  nicotinate beta-D-ribonucleotide + ATP + H(+) = deamido-NAD(+) + diphosphate [RHEA:22860]

Sub-pathway: NAD(+) from deamido-NAD(+) (L-Gln route)
Step 1 of 1: NAD(+) synthase (glutamine-hydrolyzing) (EC 6.3.5.1). Genes: nadE (FUA23_05530, A0A5C7FV79)
  deamido-NAD(+) + L-glutamine + ATP + H2O = L-glutamate + AMP + diphosphate + NAD(+) + H(+) [RHEA:24384]
